Organism: Fragaria vesca
Source: MapMan bin assignment (PLAZA 5.0)

Genes assigned to this bin (2):
- FvH4_5g13800
- FvH4_1g29640

MapMan bin: Protein modification > targeting peptide maturation > endomembrane system > gamma secretase complex > catalytic component PS
Identifier: 18.11.1.5.1
Parent bin: Protein modification > targeting peptide maturation > endomembrane system > gamma secretase complex
